GDP-alpha-D-mannose biosynthesis in Penicillium expansum

Class: Nucleotide-sugar biosynthesis. Proteins placed by automatic annotation (unreviewed entries).

Sub-pathway: alpha-D-mannose 1-phosphate from D-fructose 6-phosphate
Step 1 of 2: mannose-6-phosphate isomerase (EC 5.3.1.8). Genes: PEX2_061220 (A0A0A2JDS5), PEX2_062750 (A0A0A2JE91)
  D-mannose 6-phosphate = D-fructose 6-phosphate [RHEA:12356]
Step 2 of 2: phosphomannomutase (EC 5.4.2.8). Genes: PEX2_051070 (A0A0A2I9J4)
  alpha-D-mannose 1-phosphate = D-mannose 6-phosphate [RHEA:11140]

Sub-pathway: GDP-alpha-D-mannose from alpha-D-mannose 1-phosphate (GTP route)
Step 1 of 1: mannose-1-phosphate guanylyltransferase (EC 2.7.7.13). Genes: PEX2_007410 (A0A0A2J9R5)
  alpha-D-mannose 1-phosphate + GTP + H(+) = GDP-alpha-D-mannose + diphosphate [RHEA:15229]
